Sulfur metabolism - Chryseotalea sp. WA131a
KEGG pathway chrw00920
Organism: Chryseotalea sp. WA131a (Prokaryotes > Bacteria > Bacteroidota > Chryseotalea)
The steps and any description are KEGG's general ones. This genome's genes are matched to them by orthology.
Only part of this genome's gene assignments is listed here.
Class: Metabolism > Energy metabolism

Reactions
- O-Succinyl-L-homoserine + Hydrogen sulfide => Succinate + L-Homocysteine. O-Succinyl-L-homoserine + Hydrogen sulfide <=> L-Homocysteine + Succinate (R01288, EC 2.5.1.48, 2.5.1.-). Catalysed by cystathionine gamma-synthase: KA713_14320; O-succinylhomoserine sulfhydrylase: KA713_04775.
- L-Homoserine => O-Succinyl-L-homoserine. Succinyl-CoA + L-Homoserine <=> CoA + O-Succinyl-L-homoserine (R01777, EC 2.3.1.46). Catalysed by homoserine O-acetyltransferase/O-succinyltransferase: metX (KA713_12720).
